Ribosome 50S subunit in Cellulophaga algicola DSM 14237

Genome GCF_000186265.1 (Bacteroidota); 33 of 33 orthologous groups present.

- RplA, Ribosomal protein L1 (COG0081): CELAL_RS11805 (WP_013551139.1, 229 aa)
- RplB, Ribosomal protein L2 (COG0090): CELAL_RS03075 (WP_013549454.1, 274 aa)
- RplC, Ribosomal protein L3 (COG0087): CELAL_RS03090 (WP_013549457.1, 205 aa)
- RplD, Ribosomal protein L4 (COG0088): CELAL_RS03085 (WP_013549456.1, 210 aa)
- RplE, Ribosomal protein L5 (COG0094): CELAL_RS03030 (WP_013549445.1, 183 aa)
- RplF, Ribosomal protein L6P/L9E (COG0097): CELAL_RS03015 (WP_013549442.1, 180 aa)
- RplI, Ribosomal protein L9 (COG0359): CELAL_RS00170 (WP_013548887.1, 149 aa)
- RplJ, Ribosomal protein L10 (COG0244): CELAL_RS11810 (WP_013551140.1, 172 aa)
- RplK, Ribosomal protein L11 (COG0080): CELAL_RS11800 (WP_013551138.1, 145 aa)
- RplL, Ribosomal protein L7/L12 (COG0222): CELAL_RS11815 (WP_013551141.1, 123 aa)
- RplM, Ribosomal protein L13 (COG0102): CELAL_RS10145 (WP_013550819.1, 151 aa)
- RplN, Ribosomal protein L14 (COG0093): CELAL_RS03040 (WP_013549447.1, 122 aa)
- RplO, Ribosomal protein L15 (COG0200): CELAL_RS02995 (WP_013549438.1, 150 aa)
- RplP, Ribosomal protein L16/L10AE (COG0197): CELAL_RS03055 (WP_013549450.1, 139 aa)
- RplQ, Ribosomal protein L17 (COG0203): CELAL_RS02960 (WP_013549431.1, 167 aa)
- RplR, Ribosomal protein L18 (COG0256): CELAL_RS03010 (WP_013549441.1, 118 aa)
- RplS, Ribosomal protein L19 (COG0335): CELAL_RS00060 (WP_013548873.1, 116 aa)
- RplT, Ribosomal protein L20 (COG0292): CELAL_RS12855 (WP_013551341.1, 114 aa)
- RplU, Ribosomal protein L21 (COG0261): CELAL_RS05375 (WP_013549895.1, 215 aa)
- RplV, Ribosomal protein L22 (COG0091): CELAL_RS03065 (WP_013549452.1, 135 aa)
- RplW, Ribosomal protein L23 (COG0089): CELAL_RS03080 (WP_013549455.1, 96 aa)
- RplX, Ribosomal protein L24 (COG0198): CELAL_RS03035 (WP_013549446.1, 104 aa)
- RplY, Ribosomal protein L25 (general stress protein Ctc) (COG1825): CELAL_RS09425 (WP_013550681.1, 207 aa)
- RpmA, Ribosomal protein L27 (COG0211): CELAL_RS05370 (WP_013549894.1, 86 aa)
- RpmB, Ribosomal protein L28 (COG0227): CELAL_RS12070 (WP_013551188.1, 78 aa)
- RpmC, Ribosomal protein L29 (COG0255): CELAL_RS03050 (WP_013549449.1, 63 aa)
- RpmD, Ribosomal protein L30/L7E (COG1841): CELAL_RS03000 (WP_013549439.1, 59 aa)
- RpmE, Ribosomal protein L31 (COG0254): CELAL_RS00460 (WP_013548944.1, 83 aa)
- RpmF, Ribosomal protein L32 (COG0333): CELAL_RS06655 (WP_013550138.1, 65 aa)
- RpmG, Ribosomal protein L33 (COG0267): CELAL_RS12075 (WP_013551189.1, 60 aa)
- RpmH, Ribosomal protein L34 (COG0230): CELAL_RS00425 (WP_013548937.1, 55 aa)
- RpmI, Ribosomal protein L35 (COG0291): CELAL_RS12860 (WP_013551342.1, 65 aa)
- RpmJ, Ribosomal protein L36 (COG0257): CELAL_RS21790 (WP_010181906.1, 38 aa)
